Organism: Mycolicibacterium aromaticivorans JS19b1 = JCM 16368. Proteins placed by automatic annotation (unreviewed entries).

Member: coproporphyrinogen III oxidase (coproporphyrin-forming) (EC 1.3.3.15). Genes: Y900_002355 (A0A064CDR9)
  coproporphyrinogen III + 3 O2 = coproporphyrin III + 3 H2O2 [RHEA:43436]
Member: coproporphyrin ferrochelatase (EC 4.99.1.9). Genes: cpfC (Y900_000690, A0A064CFD9)
  Fe-coproporphyrin III + 2 H(+) = coproporphyrin III + Fe(2+) [RHEA:49572]

Pathway: protoheme biosynthesis (porphyrin-containing compound metabolism) in Mycolicibacterium aromaticivorans JS19b1 = JCM 16368.
